Target: PSAT1
Organism: Homo sapiens
Evidence: text mining, prediction, high-throughput screens or automatic expansion of pathway diagrams; not curated as such by hand
Identifier: Q9Y617
Protein name: Phosphoserine aminotransferase

Text-mined or predicted regulation:
Transcription factors without a cited paper, each regulates transcription of PSAT1: ATF2, ATF4, ZNF175 [ReMap, DoRothEA confidence D]; CEBPA, CTCF, ETS1, FOS, FOXA1, GATA2, GATA3, HNF4A, PRDM14, RUNX1, SOX2, STAT1, TAL1, TFAP2C [PAZAR, DoRothEA confidence D]; MYB [RegNetwork, TRED, DoRothEA confidence D]